A KEGG organism pathway
Organism: Qipengyuania flava (Prokaryotes > Bacteria > Alphaproteobacteria > Qipengyuania)
Derived from the reference map by orthology, which does not show that the pathway is active here.

## Interactions and regulation (reference wiring, genes placed by orthology)
* CHH26_13380 [cheA] activates CHH26_13390 [cheY] and CHH26_13395 [cheB] by phosphorylation.
* CHH26_13395 [cheB] activates and inhibits CHH26_13960 [mcp] group (CHH26_13960 [mcp], CHH26_13410 [mcp], CHH26_13415 [mcp], CHH26_05790 [mcp], CHH26_08440 [mcp]) by demethylation.
* CHH26_13960 [mcp] group activates the complex of CHH26_13385 [cheW] + CHH26_13380 [cheA].
* CHH26_13400 [cheR] activates and inhibits CHH26_13960 [mcp] group by methylation.

## Genes
* CHH26_13960: chemotaxis protein [K03406]
* CHH26_13410: chemotaxis protein [K03406]
* CHH26_13415: chemotaxis protein [K03406]
* CHH26_05790: hypothetical protein [K03406]
* CHH26_08440: chemotaxis protein [K03406]
* CHH26_13380: chemotaxis protein CheA [K03407; EC 2.7.13.3]
* CHH26_13385: chemotaxis protein CheW [K03408]
* CHH26_13390: response regulator [K03413]
* CHH26_13395: chemotaxis response regulator protein-glutamate methylesterase [K03412; EC 3.1.1.61, 3.5.1.44]
* CHH26_13400: protein-glutamate O-methyltransferase [K00575; EC 2.1.1.80]
* CHH26_02605: hypothetical protein [K02557]

The pathway described above: Bacterial chemotaxis - Qipengyuania flava
KEGG pathway efv02030
Class: Cellular Processes > Cell motility
